One subsystem of KBase model GCF_000349945.1, a genome-scale metabolic model of Azoarcus sp. KH32C: 23 reactions and 28 genes.
The model file names no subsystems; reactions are grouped by the subsystem or pathway that their identifiers have in BiGG, VMH, KEGG or MetaCyc, so a group may be only a fragment of its pathway.

- 2-Oxoglutarate + N-Acetylornithine ⇌ L-Glutamate + 2-Acetamido-5-oxopentanoate in the cytosol. N2-Acetyl-L-ornithine:2-oxoglutarate aminotransferase (EC 2.6.1.11), encoded by AZKH_RS16015. KEGG R02283.
- ATP + L-Glutamate ⇌ ADP + L-Glutamyl 5-phosphate in the cytosol. ATP:L-glutamate 5-phosphotransferase (EC 2.7.2.11), encoded by AZKH_RS05475. KEGG R00239.
- NADPH + H+ + L-Glutamyl 5-phosphate → NADP + Phosphate + L-Glutamate5-semialdehyde in the cytosol. L-glutamate-5-semialdehyde:NADP+ 5-oxidoreductase (phosphorylating) (EC 1.2.1.41), encoded by AZKH_RS06255. KEGG R03313.
- L-Glutamate5-semialdehyde → H2O + H+ + 1-Pyrroline-5-carboxylate in the cytosol. L-glutamate 5-semialdehyde dehydratase (spontaneous), no gene assigned. KEGG R03314.
- FAD + L-Proline ⇌ FADH2 + 1-Pyrroline-5-carboxylate in the cytosol. Proline dehydrogenase (EC 1.5.99.8), encoded by AZKH_RS04275.
- NADP + L-Proline ⇌ NADPH + 2 H+ + 1-Pyrroline-5-carboxylate in the cytosol. L-Proline:NADP+ 5-oxidoreductase (EC 1.5.1.2), encoded by AZKH_RS19070. KEGG R01251.
- NAD + L-Proline ⇌ NADH + 2 H+ + 1-Pyrroline-5-carboxylate in the cytosol. L-Proline:NAD+ 5-oxidoreductase (EC 1.5.1.2), encoded by AZKH_RS19070. KEGG R01248.
- 2-Oxoglutarate + Ornithine ⇌ L-Glutamate + L-Glutamate5-semialdehyde in the cytosol. L-Ornithine:2-oxo-acid aminotransferase (EC 2.6.1.13), encoded by AZKH_RS02440. KEGG R00667.
- Acetyl-CoA + L-Glutamate → CoA + H+ + N-Acetyl-L-glutamate in the cytosol. Acetyl-CoA:L-glutamate N-acetyltransferase (EC 2.3.1.1), encoded by AZKH_RS04860 and AZKH_RS18410. KEGG R00259.
- L-Glutamate + N-Acetylornithine ⇌ Ornithine + N-Acetyl-L-glutamate in the cytosol. N2-Acetyl-L-ornithine:L-glutamate N-acetyltransferase (EC 2.3.1.35), encoded by AZKH_RS18410. KEGG R02282.
- Ornithine + H+ → CO2 + Putrescine in the cytosol. L-ornithine carboxy-lyase (putrescine-forming) (EC 4.1.1.17), encoded by AZKH_RS06370. KEGG R00670.
- Ornithine → NH3 + L-Proline in the cytosol. L-ornithine ammonia-lyase (cyclizing; L-proline-forming) (EC 4.3.1.12), encoded by AZKH_RS12590 and AZKH_RS16280 and AZKH_RS18235. KEGG R00671.
- Ornithine + Carbamoylphosphate → Phosphate + H+ + Citrulline in the cytosol. Carbamoyl-phosphate:L-ornithine carbamoyltransferase (EC 2.1.3.3), encoded by AZKH_RS16010. KEGG R01398.
- ATP + N-Acetyl-L-glutamate ⇌ ADP + n-acetylglutamyl-phosphate in the cytosol. ATP:N-acetyl-L-glutamate 5-phosphotransferase (EC 2.7.2.8), encoded by AZKH_RS17745. KEGG R02649.
- NADPH + H+ + n-acetylglutamyl-phosphate → NADP + Phosphate + 2-Acetamido-5-oxopentanoate in the cytosol. N-acetyl-L-glutamate-5-semialdehyde:NADP+ 5-oxidoreductase (phosphrylating) (EC 1.2.1.38), encoded by AZKH_RS05235. KEGG R03443.
- H2O + NAD + L-Glutamate5-semialdehyde → NADH + L-Glutamate + 2 H+ in the cytosol. L-Glutamate 5-semialdehyde:NAD+ oxidoreductase (EC 1.2.1.88, 1.5.1.12), encoded by AZKH_RS04275. KEGG R00245.
- L-Arginine + H+ → CO2 + Agmatine in the cytosol. L-arginine carboxy-lyase (agmatine-forming) (EC 4.1.1.19), encoded by AZKH_RS06370. KEGG R00566.
- L-Arginine + Succinyl-CoA → CoA + H+ + N2-Succinyl-L-arginine in the cytosol. succinyl-CoA:L-arginine N2-succinyltransferase (EC 2.3.1.109), encoded by AZKH_RS07735. KEGG R00832.
- H2O + L-Arginine → Ornithine + Urea in the cytosol. L-Arginine amidinohydrolase (EC 3.5.3.1), encoded by AZKH_RS07880. KEGG R00551.
- FAD + trans-4-Hydroxy-L-proline ⇌ FADH2 + 3-Hydroxy-L-1-pyrroline-5-carboxylate in the cytosol. trans-4-Hydroxy-L-proline:(acceptor) oxidoreductase (EC 1.5.-.-), encoded by AZKH_RS04275. KEGG R03295.
- H2O + NADP + 4-Aminobutanal → NADPH + 2 H+ + GABA in the cytosol. 4-Aminobutyraldehyde:NAD+ oxidoreductase (EC 1.2.1.3), encoded by AZKH_RS09645 and AZKH_RS16500 and AZKH_RS14960 and AZKH_RS12910 and AZKH_RS14425 and AZKH_RS22960 and AZKH_RS12515 and AZKH_RS07900 and AZKH_RS25125. KEGG R01986.
- H2O + NAD + 4-Aminobutanal → NADH + 2 H+ + GABA in the cytosol. 4-aminobutanal:NAD+ 1-oxidoreductase (EC 1.2.1.-, 1.2.1.19, 1.2.1.3), encoded by AZKH_RS09645 and AZKH_RS16500 and AZKH_RS14960 and AZKH_RS12910 and AZKH_RS14425 and AZKH_RS22960 and AZKH_RS12515 and AZKH_RS07900 and AZKH_RS25125. KEGG R02549.
- H2O + 3 H+ + Allophanate → 2 CO2 + 2 NH3 in the cytosol. Urea-1-carboxylate amidohydrolase (EC 3.5.1.54), encoded by AZKH_RS17340 and AZKH_RS17335. KEGG R00005.

Subsystem: Arginine and proline metabolism